PlantSEED subsystem: Fatty acid biosynthesis (mitochondrial)

Organism: Erythranthe guttata. PlantSEED functional roles with their genes and reactions; genes were assigned by protein similarity to curated Arabidopsis enzymes.

Malonyl CoA-acyl carrier protein transacylase (EC 2.3.1.39)
  genes: Migut.N00764.1
  H+ + Malonyl-CoA + ACP <=> CoA + Malonyl-acyl-carrierprotein-
3-oxoacyl-[acyl-carrier-protein] synthase, KASII (EC 2.3.1.179)
  genes: Migut.L01589.1, Migut.J00897.1
  2 H+ + Malonyl-CoA + Palmitoyl-ACP <=> CoA + CO2 + 3-Oxostearoyl-[acp]

Class: Fatty acids

MetaCyc pathways covered: fatty acid biosynthesis (plant mitochondria)